Nucleotide interconversion in Bacillus simplex ERR2221243
Subsystem of AGORA2 Bacillus simplex ERR2221243, a genome-scale metabolic model of Bacillus simplex ERR2221243, version 2.01. It holds 59 reactions and 37 genes.

- 2,3-cyclic UMP(1-) + H2O => 3-UMP(2-) + H+ in the cytosol. 2,3-Cyclic UMP 3-nucleotidohydrolase (EC 3.1.4.16), encoded by ERR2221243.contigs.RAST.CDS.3648. MetaNetX MNXR34.
- 2,3-Cyclic CMP + H2O => 3-cmp + H+ in the cytosol. 2,3-Cyclic CMP 3-nucleotidohydrolase (EC 3.1.4.16), encoded by ERR2221243.contigs.RAST.CDS.3648. MetaNetX MNXR35.
- 2,3-Cyclic AMP + H2O => 3-AMP(2-) + H+ in the cytosol. 2,3-Cyclic AMP 3-nucleotidohydrolase (EC 3.1.4.16), encoded by ERR2221243.contigs.RAST.CDS.3648. MetaNetX MNXR36.
- 2,3-Cyclic GMP + H2O => 3-GMP + H+ in the cytosol. 2,3-Cyclic GMP 3-nucleotidohydrolase (EC 3.1.4.16), encoded by ERR2221243.contigs.RAST.CDS.3648. MetaNetX MNXR37.
- AMP + ATP <=> 2 ADP in the cytosol. Adenylate Kinase (EC 2.7.4.3), encoded by ERR2221243.contigs.RAST.CDS.622. Rhea 12976; KEGG R00127; MetaNetX MNXR95450.
- AMP + triphosphate(5-) <=> ADP + Diphosphate in the cytosol. adenylate kinase (Inorganic triphosphate) (EC 2.7.4.3), encoded by ERR2221243.contigs.RAST.CDS.622. MetaNetX MNXR480.
- ATP => 3,5-cyclic AMP(1-) + Diphosphate in the cytosol. Adenylate Cyclase (EC 4.6.1.1), encoded by ERR2221243.contigs.RAST.CDS.2279 or ERR2221243.contigs.RAST.CDS.2279. Rhea 15392; KEGG R00089; MetaNetX MNXR95444.
- ADPribose + H2O => AMP + 2 H+ + alpha-D-Ribose 5-phosphate in the cytosol. ADPribose Diphosphatase (EC 3.6.1.13), encoded by ERR2221243.contigs.RAST.CDS.4645 or ERR2221243.contigs.RAST.CDS.5970. MetaNetX MNXR95480.
- H2O + adenosine 3,5-bismonophosphate(4-) => AMP + phosphate in the cytosol. 3, 5-Bisphosphate Nucleotidase (EC 3.1.3.7, 3.1.3.97), no gene assigned. Rhea 10043; KEGG R00188; MetaNetX MNXR96321.
- ATP + Cytidine => ADP + CMP + H+ in the cytosol. ATPcytidine 5-Phosphotransferase (EC 2.7.1.213, 2.7.1.48), encoded by ERR2221243.contigs.RAST.CDS.4872. Rhea 24677; KEGG R00513; MetaNetX MNXR97041.
- Cytidine + GTP => CMP + GDP + H+ in the cytosol. cytidine kinase (GTP) (EC 2.7.1.213, 2.7.1.48), encoded by ERR2221243.contigs.RAST.CDS.4872. Rhea 28165; KEGG R00517; MetaNetX MNXR97042.
- ATP + CMP <=> ADP + CDP in the cytosol. Cytidylate Kinase (CMP) (EC 2.7.4.14, 2.7.4.25), encoded by ERR2221243.contigs.RAST.CDS.4580. Rhea 11603; KEGG R00512; MetaNetX MNXR97047.
- ATP + CDP <=> ADP + CTP in the cytosol. Nucleoside-Diphosphate Kinase (ATP:CDP) (EC 2.7.4.6), encoded by ERR2221243.contigs.RAST.CDS.4558. Rhea 25240; KEGG R00570; MetaNetX MNXR101936.
- CDP + Reduced thioredoxin => dCDP + H2O + Oxidized thioredoxin in the cytosol. Ribonucleoside-Diphosphate Reductase (CDP) (EC 1.17.4.1), encoded by ERR2221243.contigs.RAST.CDS.2046 or ERR2221243.contigs.RAST.CDS.2047. KEGG R02024; MetaNetX MNXR104064.
- ATP + dCMP <=> ADP + dCDP in the cytosol. Cytidylate Kinase (dCMP) (EC 2.7.4.13, 2.7.4.14, 2.7.4.25), encoded by ERR2221243.contigs.RAST.CDS.4580. Rhea 25097; KEGG R01665; MetaNetX MNXR97053.
- ATP + dCDP <=> ADP + dCTP in the cytosol. Nucleoside-Diphosphate Kinase (ATP:dCDP) (EC 2.7.4.6), encoded by ERR2221243.contigs.RAST.CDS.4558. Rhea 27681; KEGG R02326; MetaNetX MNXR101939.
- ATP + Deoxyuridine => ADP + dUMP + H+ in the cytosol. Deoxyuridine Kinase (ATP:Deoxyuridine) (EC 2.7.1.145, 2.7.1.21), encoded by ERR2221243.contigs.RAST.CDS.5200. Rhea 28209; KEGG R02099; MetaNetX MNXR97817.
- dUMP + 5,10-Methylenetetrahydrofolate => 7,8-Dihydrofolate + dTMP in the cytosol. Thymidylate Synthase (EC 2.1.1.45), encoded by ERR2221243.contigs.RAST.CDS.5253. KEGG R02101; MetaNetX MNXR104889.
- ATP + dTMP => ADP + dTDP in the cytosol. DTMP Kinase (EC 2.7.4.12, 2.7.4.13, 2.7.4.9), encoded by ERR2221243.contigs.RAST.CDS.341. Rhea 13520; KEGG R02094; MetaNetX MNXR97804.
- ATP + dTDP <=> ADP + dTTP in the cytosol. Nucleoside-Diphosphate Kinase (ATP:dTDP) (EC 2.7.4.6), encoded by ERR2221243.contigs.RAST.CDS.4558. Rhea 27685; KEGG R02093; MetaNetX MNXR101937.
- Deoxyuridine + phosphate <=> 2-Deoxy-D-ribose 1-phosphate + uracil in the cytosol. Deoxyuridine Phosphorylase (EC 2.4.2.1, 2.4.2.2, 2.4.2.3, 2.4.2.4), encoded by (ERR2221243.contigs.RAST.CDS.1920 or ERR2221243.contigs.RAST.CDS.5282 or ERR2221243.contigs.RAST.CDS.4636) or ERR2221243.contigs.RAST.CDS.4635. Rhea 22827; KEGG R02484; MetaNetX MNXR97818.
- H2O + Inosine => Hypoxanthine + D-ribose in the cytosol. Inosine hydrolase (EC 3.2.2.8), encoded by ERR2221243.contigs.RAST.CDS.1043 or ERR2221243.contigs.RAST.CDS.2362. MetaNetX MNXR69281.
- H2O + Hypoxanthine + NAD+ => H+ + NADH + Xanthine in the cytosol. hypoxanthine dehydrogenase (EC 1.17.1.4), encoded by ERR2221243.contigs.RAST.CDS.1582 or ERR2221243.contigs.RAST.CDS.1580 or ERR2221243.contigs.RAST.CDS.1581. Rhea 24673; KEGG R01768; MetaNetX MNXR100747.
- phosphate + xanthosine <=> alpha-D-Ribose 1-phosphate + Xanthine in the cytosol. Purine-Nucleoside Phosphorylase (Xanthosine) (EC 2.4.2.-, 2.4.2.1), encoded by ERR2221243.contigs.RAST.CDS.4636 or ERR2221243.contigs.RAST.CDS.1920 or ERR2221243.contigs.RAST.CDS.5282. Rhea 27641; KEGG R02297; MetaNetX MNXR103349.
- Adenosine + phosphate <=> Adenine + alpha-D-Ribose 1-phosphate in the cytosol. Purine-Nucleoside Phosphorylase (Adenosine) (EC 2.4.2.1), encoded by ERR2221243.contigs.RAST.CDS.4636 or ERR2221243.contigs.RAST.CDS.5282 or ERR2221243.contigs.RAST.CDS.1920. Rhea 27645; KEGG R01561; MetaNetX MNXR103343.
- Adenine + H2O + H+ => Hypoxanthine + Ammonium in the cytosol. adenine deaminase (EC 3.5.4.2), encoded by ERR2221243.contigs.RAST.CDS.1520 or ERR2221243.contigs.RAST.CDS.5517 or ERR2221243.contigs.RAST.CDS.2366 or ERR2221243.contigs.RAST.CDS.5913. Rhea 23691; KEGG R01244; MetaNetX MNXR95443.
- ATP + GDP <=> ADP + GTP in the cytosol. Nucleoside-Diphosphate Kinase (ATP:GDP) (EC 2.7.4.6), encoded by ERR2221243.contigs.RAST.CDS.4558. Rhea 27689; KEGG R00330; MetaNetX MNXR96119.
- ATP + UDP <=> ADP + UTP in the cytosol. Nucleoside-Diphosphate Kinase (ATP:UDP) (EC 2.7.4.6), encoded by ERR2221243.contigs.RAST.CDS.4558. Rhea 25101; KEGG R00156; MetaNetX MNXR101935.
- ATP + Ammonium + UTP => ADP + CTP + 2 H+ + phosphate in the cytosol. CTP Synthase (NH3) (EC 6.3.4.2), encoded by ERR2221243.contigs.RAST.CDS.5190. Rhea 16600; KEGG R00571; MetaNetX MNXR96944.
- Cytidine + UTP => CMP + H+ + UDP in the cytosol. UTPcytidine 5-phosphotransferase (EC 2.7.1.48), encoded by ERR2221243.contigs.RAST.CDS.4872. MetaNetX MNXR73672.
- AMP + H2O => Adenosine + phosphate in the cytosol. 5-Nucleotidase (AMP) (EC 3.1.3.5), encoded by ERR2221243.contigs.RAST.CDS.1770 or ERR2221243.contigs.RAST.CDS.584. Rhea 29378; KEGG R00183; MetaNetX MNXR102037.
- ADP + Reduced thioredoxin => dADP + H2O + Oxidized thioredoxin in the cytosol. Ribonucleoside-Diphosphate Reductase (ADP) (EC 1.17.4.1), encoded by ERR2221243.contigs.RAST.CDS.2046 or ERR2221243.contigs.RAST.CDS.2047. KEGG R02017; MetaNetX MNXR104060.
- dATP + GMP <=> dADP + GDP in the cytosol. guanylate kinase (GMPdATP) (EC 2.7.4.8), encoded by ERR2221243.contigs.RAST.CDS.2570. MetaNetX MNXR69139.
- ATP + dADP <=> ADP + dATP in the cytosol. Nucleoside-Diphosphate Kinase (ATP:dADP) (EC 2.7.4.6), encoded by ERR2221243.contigs.RAST.CDS.4558. Rhea 27677; KEGG R01137; MetaNetX MNXR101940.
- ATP + dAMP(2-) <=> ADP + dADP in the cytosol. ATP:AMP Phosphotransferase Ec:2.7.4.11, encoded by ERR2221243.contigs.RAST.CDS.622. MetaNetX MNXR68634.
- GDP + Reduced thioredoxin => dGDP + H2O + Oxidized thioredoxin in the cytosol. Ribonucleoside-Diphosphate Reductase (GDP) (EC 1.17.4.1), encoded by ERR2221243.contigs.RAST.CDS.2046 or ERR2221243.contigs.RAST.CDS.2047. KEGG R02019; MetaNetX MNXR104062.
- ATP + dGMP <=> ADP + dGDP in the cytosol. Deoxyguanylate Kinase (dGMP:ATP) (EC 2.7.4.12, 2.7.4.13, 2.7.4.8), encoded by ERR2221243.contigs.RAST.CDS.2570. Rhea 12700; KEGG R02090; MetaNetX MNXR97320.
- ATP + dGDP <=> ADP + dGTP in the cytosol. Nucleoside-Diphosphate Kinase (ATP:dGDP) (EC 2.7.4.6), encoded by ERR2221243.contigs.RAST.CDS.4558. Rhea 27693; KEGG R01857; MetaNetX MNXR96118.
- Reduced thioredoxin + UDP => dUDP + H2O + Oxidized thioredoxin in the cytosol. Ribonucleoside-Diphosphate Reductase (UDP) (EC 1.17.4.1), encoded by ERR2221243.contigs.RAST.CDS.2046 or ERR2221243.contigs.RAST.CDS.2047. KEGG R02018; MetaNetX MNXR104066.
- ATP + dUDP <=> ADP + dUTP in the cytosol. Nucleoside-Diphosphate Kinase (ATP:dUDP) (EC 2.7.4.6), encoded by ERR2221243.contigs.RAST.CDS.4558. Rhea 28585; KEGG R02331; MetaNetX MNXR101938.
- ATP + H+ + sulfate => 5-adenylyl sulfate(2-) + Diphosphate in the cytosol. Sulfate Adenylyltransferase (EC 2.7.7.4), encoded by ERR2221243.contigs.RAST.CDS.5561. KEGG R00529; MetaNetX MNXR104240.
- 5-adenylyl sulfate(2-) + ATP => ADP + H+ + Phosphoadenosine phosphosulfate in the cytosol. Adenylyl-Sulfate Kinase (EC 2.7.1.25), encoded by ERR2221243.contigs.RAST.CDS.5562. Rhea 24155; KEGG R00509; MetaNetX MNXR95159.
- ATP + Thymidine => ADP + dTMP + H+ in the cytosol. Thymidine Kinase (ATP:Thymidine) (EC 2.7.1.145, 2.7.1.21), encoded by ERR2221243.contigs.RAST.CDS.5200. KEGG R01567; MetaNetX MNXR104885.
- ATP + UMP => ADP + UDP in the cytosol. uridylate kinase (UMP) (EC 2.7.4.22), no gene assigned.
- L-aspartate + GTP + IMP => N6-(1,2-Dicarboxyethyl)-AMP + GDP + 2 H+ + phosphate in the cytosol. Adenylosuccinate Synthase (EC 6.3.4.4), encoded by ERR2221243.contigs.RAST.CDS.5033. Rhea 15756; KEGG R01135; MetaNetX MNXR95495.
- Cytidine + ITP(3-) => CMP + H+ + IDP(3-) in the cytosol. ITPcytidine 5-phosphotransferase (EC 2.7.4.14), encoded by ERR2221243.contigs.RAST.CDS.4580. MetaNetX MNXR73711.
- ATP + IDP(3-) <=> ADP + ITP(3-) in the cytosol. Nucleoside-Diphosphate Kinase (ATP:IDP) (EC 2.7.4.6), encoded by ERR2221243.contigs.RAST.CDS.4558. Rhea 30350; KEGG R00722; MetaNetX MNXR101941.
- ATP + 2-deoxyadenosine => ADP + dAMP(2-) + H+ in the cytosol. Deoxyadenosine Kinase (EC 2.7.1.145, 2.7.1.74, 2.7.1.76), encoded by (ERR2221243.contigs.RAST.CDS.225 or ERR2221243.contigs.RAST.CDS.226) and (ERR2221243.contigs.RAST.CDS.225 or ERR2221243.contigs.RAST.CDS.226). Rhea 23455; KEGG R02089; MetaNetX MNXR97079.
- dAMP(2-) + H2O => 2-deoxyadenosine + phosphate in the cytosol. 5-Nucleotidase (dAMP) (EC 3.1.3.5, 3.1.3.89), encoded by ERR2221243.contigs.RAST.CDS.584 or ERR2221243.contigs.RAST.CDS.1770. Rhea 29374; KEGG R02088; MetaNetX MNXR102036.
- ATP + GMP <=> ADP + GDP in the cytosol. Guanylate Kinase (GMP:ATP) (EC 2.7.4.8), encoded by ERR2221243.contigs.RAST.CDS.2570. Rhea 20783; KEGG R00332; MetaNetX MNXR100144.
- GMP + 2 H+ + NADPH => IMP + NADP+ + Ammonium in the cytosol. GMP Reductase (EC 1.7.1.7), encoded by ERR2221243.contigs.RAST.CDS.3298. Rhea 17188; KEGG R01134; MetaNetX MNXR100382.
- H2O + IMP + NAD+ => H+ + NADH + Xanthosine 5-phosphate in the cytosol. IMP Dehydrogenase (EC 1.1.1.205), encoded by ERR2221243.contigs.RAST.CDS.222. Rhea 11711; KEGG R01130; MetaNetX MNXR100830.
- ATP + L-glutamine + H2O + Xanthosine 5-phosphate => AMP + L-glutamate + GMP + 2 H+ + Diphosphate in the cytosol. GMP Synthase (EC 6.3.5.2), no gene assigned. Rhea 11683; KEGG R01231; MetaNetX MNXR100384.
- GMP + H2O => Guanosine + phosphate in the cytosol. 5-Nucleotidase (GMP) (EC 3.1.3.5), encoded by ERR2221243.contigs.RAST.CDS.1770 or ERR2221243.contigs.RAST.CDS.584. Rhea 27717; KEGG R01227; MetaNetX MNXR100381.
- Guanosine + H2O => Guanine + D-ribose in the cytosol. Guanosine ribohydrolase (EC 3.2.2.1), encoded by ERR2221243.contigs.RAST.CDS.2362 or ERR2221243.contigs.RAST.CDS.1043. MetaNetX MNXR69180.
- H2O + Xanthosine 5-phosphate => phosphate + xanthosine in the cytosol. 5-Nucleotidase (XMP) (EC 3.1.3.5), encoded by ERR2221243.contigs.RAST.CDS.1770 or ERR2221243.contigs.RAST.CDS.584. Rhea 28533; KEGG R02719; MetaNetX MNXR102029.
- H2O + xanthosine => D-ribose + Xanthine in the cytosol. Xanthosine hydrolase (EC 3.2.2.8), encoded by ERR2221243.contigs.RAST.CDS.2362 or ERR2221243.contigs.RAST.CDS.1043. MetaNetX MNXR70077.
- dGMP + H2O => Deoxyguanosine + phosphate in the cytosol. 5-Nucleotidase (dGMP) (EC 3.1.3.5, 3.1.3.89), encoded by ERR2221243.contigs.RAST.CDS.584 or ERR2221243.contigs.RAST.CDS.1770. Rhea 29382; KEGG R01968; MetaNetX MNXR102038.
- ATP + Deoxyguanosine => ADP + dGMP + H+ in the cytosol. ATP:Deoxyguanosine 5-Phosphotransferase (EC 2.7.1.113), encoded by (ERR2221243.contigs.RAST.CDS.225 or ERR2221243.contigs.RAST.CDS.226) and (ERR2221243.contigs.RAST.CDS.226 or ERR2221243.contigs.RAST.CDS.225). MetaNetX MNXR1527.

Genes: ERR2221243.contigs.RAST.CDS.3648, ERR2221243.contigs.RAST.CDS.1520, ERR2221243.contigs.RAST.CDS.5517, ERR2221243.contigs.RAST.CDS.2366, ERR2221243.contigs.RAST.CDS.5913, ERR2221243.contigs.RAST.CDS.622, ERR2221243.contigs.RAST.CDS.2279, ERR2221243.contigs.RAST.CDS.4645, ERR2221243.contigs.RAST.CDS.5970, ERR2221243.contigs.RAST.CDS.5562, ERR2221243.contigs.RAST.CDS.5033, ERR2221243.contigs.RAST.CDS.5190, ERR2221243.contigs.RAST.CDS.4872, ERR2221243.contigs.RAST.CDS.4580, ERR2221243.contigs.RAST.CDS.225, ERR2221243.contigs.RAST.CDS.226, ERR2221243.contigs.RAST.CDS.2570, ERR2221243.contigs.RAST.CDS.341, ERR2221243.contigs.RAST.CDS.5200, ERR2221243.contigs.RAST.CDS.1920, ERR2221243.contigs.RAST.CDS.5282, ERR2221243.contigs.RAST.CDS.4636, ERR2221243.contigs.RAST.CDS.4635, ERR2221243.contigs.RAST.CDS.3298, ERR2221243.contigs.RAST.CDS.2362, ERR2221243.contigs.RAST.CDS.1043, ERR2221243.contigs.RAST.CDS.1582, ERR2221243.contigs.RAST.CDS.1580, ERR2221243.contigs.RAST.CDS.1581, ERR2221243.contigs.RAST.CDS.222, ERR2221243.contigs.RAST.CDS.4558, ERR2221243.contigs.RAST.CDS.1770, ERR2221243.contigs.RAST.CDS.584, ERR2221243.contigs.RAST.CDS.2046, ERR2221243.contigs.RAST.CDS.2047, ERR2221243.contigs.RAST.CDS.5561, ERR2221243.contigs.RAST.CDS.5253